AGORA2 Klebsiella michiganensis 10 5250: Vitamin B2 metabolism
Organism: Klebsiella michiganensis 10 5250
13 reactions and 12 genes.
Reactions are grouped by the subsystem they have in other AGORA2 strains.

reaction | equation | compartment | EC | gene rule | PMID
3,4-Dihydroxy-2-butanone-4-phosphate synthase | D-ribulose 5-phosphate(2-) => 3,4-dihydroxy-2-butanone 4-phosphate + Formate + H+ | cytoplasm | 4.1.99.12 | Klebsiella_michiganensis_10_5250__.RAST.CDS.944 and Klebsiella_michiganensis_10_5250__.RAST.CDS.2661 | -
riboflavin synthase | 4-(1-D-Ribitylamino)-5-aminouracil + 3,4-dihydroxy-2-butanone 4-phosphate => 6,7-Dimethyl-8-(1-D-ribityl)lumazine + 2 H2O + phosphate | cytoplasm | 2.5.1.9 | Klebsiella_michiganensis_10_5250__.RAST.CDS.4651 | -
riboflavin synthase | 2 6,7-Dimethyl-8-(1-D-ribityl)lumazine => 4-(1-D-Ribitylamino)-5-aminouracil + Riboflavin | cytoplasm | 2.5.1.9 | Klebsiella_michiganensis_10_5250__.RAST.CDS.158 | -
Riboflavin Kinase | ATP + Riboflavin => ADP + FMN + H+ | cytoplasm | 2.7.1.26 | Klebsiella_michiganensis_10_5250__.RAST.CDS.4219 and Klebsiella_michiganensis_10_5250__.RAST.CDS.4219 | -
FMN Adenylyltransferase | ATP + FMN + H+ => FAD + Diphosphate | cytoplasm | 2.7.7.2 | Klebsiella_michiganensis_10_5250__.RAST.CDS.4219 and Klebsiella_michiganensis_10_5250__.RAST.CDS.4219 | -
FMN reductase | FMN + H+ + NADH => Reduced FMN + NAD+ | cytoplasm | 1.5.1.29 | Klebsiella_michiganensis_10_5250__.RAST.CDS.5333 | -
Ferroxidase | 4 Fe2+ + 4 H+ + O2 => 4 Fe3+ + 2 H2O | cytoplasm | 1.16.3.1 | Klebsiella_michiganensis_10_5250__.RAST.CDS.5195 | -
GTP cyclohydrolase II | GTP + 3 H2O => 2,5-Diamino-6-hydroxy-4-(5-phosphoribosylamino)-pyrimidine + Formate + 2 H+ + Diphosphate | cytoplasm | 3.5.4.25 | Klebsiella_michiganensis_10_5250__.RAST.CDS.944 | -
diaminohydroxyphosphoribosylaminopyrimidine deaminase | 2,5-Diamino-6-hydroxy-4-(5-phosphoribosylamino)-pyrimidine + H2O + H+ => 5-Amino-6-(5-phosphoribosylamino)uracil + Ammonium | cytoplasm | 3.5.4.26 | Klebsiella_michiganensis_10_5250__.RAST.CDS.4650 and Klebsiella_michiganensis_10_5250__.RAST.CDS.4650 | -
5-amino-6-(5-phosphoribosylamino)uracil reductase | 5-Amino-6-(5-phosphoribosylamino)uracil + H+ + NADPH => 5-Amino-6-(5-phosphoribitylamino)uracil + NADP+ | cytoplasm | 1.1.1.193 | Klebsiella_michiganensis_10_5250__.RAST.CDS.4650 | -
pyrimidine phosphatase | 5-Amino-6-(5-phosphoribitylamino)uracil + H2O => 4-(1-D-Ribitylamino)-5-aminouracil + phosphate | cytoplasm | 3.1.3.- | - | -
GTP diphosphokinase | ATP + GTP => AMP + Guanosine 3-diphosphate 5-triphosphate + H+ | cytoplasm | 2.7.6.5 | Klebsiella_michiganensis_10_5250__.RAST.CDS.2299 or Klebsiella_michiganensis_10_5250__.RAST.CDS.3269 | -
5-Nucleotidase (dTMP) | H2O + NMN => phosphate + N-Ribosylnicotinamide | cytoplasm | 3.1.3.35, 3.1.3.5, 3.1.3.89 | Klebsiella_michiganensis_10_5250__.RAST.CDS.4772 or Klebsiella_michiganensis_10_5250__.RAST.CDS.3761 | -

Genes: Klebsiella_michiganensis_10_5250__.RAST.CDS.4650, Klebsiella_michiganensis_10_5250__.RAST.CDS.944, Klebsiella_michiganensis_10_5250__.RAST.CDS.2661, Klebsiella_michiganensis_10_5250__.RAST.CDS.5195, Klebsiella_michiganensis_10_5250__.RAST.CDS.4219, Klebsiella_michiganensis_10_5250__.RAST.CDS.5333, Klebsiella_michiganensis_10_5250__.RAST.CDS.2299, Klebsiella_michiganensis_10_5250__.RAST.CDS.3269, Klebsiella_michiganensis_10_5250__.RAST.CDS.4772, Klebsiella_michiganensis_10_5250__.RAST.CDS.3761, Klebsiella_michiganensis_10_5250__.RAST.CDS.4651, Klebsiella_michiganensis_10_5250__.RAST.CDS.158